EMBL GEMs Prevotella scopos JCM 17725 W2052: Transport, Outer Membrane
Organism: Prevotella scopos JCM 17725 W2052
13 reactions and 1 gene.
The model file names no subsystems; reactions are grouped by the subsystem or pathway that their identifiers have in BiGG, VMH, KEGG or MetaCyc, so a group may be only a fragment of its pathway.

reaction | equation | compartment | EC | gene rule | PMID
2OBUTtex: 2-oxobutanoate transport via diffusion (extracellular to periplasm) | 2-Oxobutanoate [extracellular space] <-> 2-Oxobutanoate [periplasm] | several | - | WP_025836887.1 | -
3MBtex: 3-methylbutanoic acid transport via diffusion (extracellular to periplasm) | 3-Methylbutanoic acid [extracellular space] <-> 3-Methylbutanoic acid [periplasm] | several | - | WP_025836887.1 | -
BZtex: Benzoate transport via diffusion (extracellular to periplasm) | Benzoate [extracellular space] <-> Benzoate [periplasm] | several | - | WP_025836887.1 | -
CRO4tex: Cromate transport via diffusion (extracellular to periplasm) | Chromate [extracellular space] <-> Chromate [periplasm] | several | - | WP_025836887.1 | -
FEENTERtonex: Fe-enterobactin transport via ton system (extracellular) | Fe-enterobactin [extracellular space] + H+ [periplasm] -> H+ [cytosol] + Fe-enterobactin [periplasm] | several | - | - | -
GUAtex: Guanine transport via diffusion (extracellular to periplasm) | Guanine [extracellular space] <-> Guanine [periplasm] | several | - | WP_025836887.1 | -
IBTtex: Isobutyrate transport via diffusion (extracellular to periplasm) | Isobutyrate [extracellular space] <-> Isobutyrate [periplasm] | several | - | WP_025836887.1 | -
INStex: Inosine transport via diffusion (extracellular to periplasm) | Inosine [extracellular space] <-> Inosine [periplasm] | several | - | - | -
K2L4Atex: KDO(2)-lipid IV A transport via vector (periplasm to extracellular) | KDO(2)-lipid IV(A) [periplasm] -> KDO(2)-lipid IV(A) [extracellular space] | several | - | - | -
OXFOtex: Oxalate:Formate antiporter (extracellular to periplasm) | Oxalate [extracellular space] <-> Oxalate [periplasm] | several | - | WP_025836887.1 | -
PHEMEtiex: Protoheme transport irreversible out via diffusion (periplasm to extracellular) | Protoheme [periplasm] -> Protoheme [extracellular space] | several | - | - | -
SALCHS4FEtonex: Salmochelin S4 Fe III transport via ton system extracellular | H+ [periplasm] + Salmochelin-S4-Fe-III [extracellular space] -> H+ [cytosol] + Salmochelin-S4-Fe-III [periplasm] | several | - | - | -
TOLtex: Toluene  outer membrane porin transport | Toluene [extracellular space] <-> Toluene [periplasm] | several | - | WP_025836887.1 | -